Organism: Vibrio scophthalmi. Proteins placed by automatic annotation (unreviewed entries).

Sub-pathway: glutaryl-CoA from L-lysine
Step 6 of 6: dihydrolipoyllysine-residue succinyltransferase (EC 2.3.1.61). Genes: dlsT (VSVS05_00611, A0A1B1NQZ6)
  N(6)-[(R)-dihydrolipoyl]-L-lysyl-[protein] + succinyl-CoA = N(6)-[(R)-S(8)-succinyldihydrolipoyl]-L-lysyl-[protein] + CoA [RHEA:15213]

Pathway: L-lysine degradation via saccharopine pathway (amino-acid degradation) in Vibrio scophthalmi.
